Glycogen biosynthesis in Sphingobacterium corticibacter

Class: Glycan biosynthesis. Proteins placed by automatic annotation (unreviewed entries).

Member: starch synthase (EC 2.4.1.21). Genes: glgA (DC487_09595, A0A2T8HIB5)
  [(1->4)-alpha-D-glucosyl](n) + ADP-alpha-D-glucose = [(1->4)-alpha-D-glucosyl](n+1) + ADP + H(+) [RHEA:18189]
Other members. Genes: glgB (DC487_09590, A0A2T8HIE8)
